AGORA2 Staphylococcus pseudintermedius ED99: Nucleotide salvage pathway
Organism: Staphylococcus pseudintermedius ED99
4 reactions and 6 genes.

1. Adenine Phosphoribosyltransferase, EC 2.4.2.7, 2.4.2.8
   Adenine + 5-Phospho-alpha-D-ribose 1-diphosphate → AMP + Diphosphate  (cytosol)
   Genes: P3U61_RS05635 [WP_014613726.1] or SPSE_RS05435

2. Guanine Phosphoribosyltransferase, EC 2.4.2.22, 2.4.2.7, 2.4.2.8
   Guanine + 5-Phospho-alpha-D-ribose 1-diphosphate → GMP + Diphosphate  (cytosol)
   Genes: SPSE_RS10930

3. Hypoxanthine Phosphoribosyltransferase (Hypoxanthine), EC 2.4.2.8
   Hypoxanthine + 5-Phospho-alpha-D-ribose 1-diphosphate → IMP + Diphosphate  (cytosol)
   Genes: SPSE_RS10930

4. uracil phosphoribosyltransferase, EC 2.4.2.9
   5-Phospho-alpha-D-ribose 1-diphosphate + uracil → Diphosphate + UMP  (cytosol)
   Genes: (SPSE_RS03330 or upp [WP_014613339.1] or SPSE_RS07560) and SPSE_RS07560

Genes: P3U61_RS05635, SPSE_RS05435, SPSE_RS10930, SPSE_RS03330, upp, SPSE_RS07560